Gluconeogenesis in Corynebacterium endometrii

Class: Carbohydrate biosynthesis. Proteins placed by automatic annotation (unreviewed entries).

Member: phosphoenolpyruvate carboxykinase (GTP) (EC 4.1.1.32). Genes: pckG (CENDO_10525, A0A4V1CEU8)
  oxaloacetate + GTP = phosphoenolpyruvate + GDP + CO2 [RHEA:10388]
Member: fructose-bisphosphatase (EC 3.1.3.11). Genes: glpX (CENDO_04190, A0A4P7QF36)
  beta-D-fructose 1,6-bisphosphate + H2O = beta-D-fructose 6-phosphate + phosphate [RHEA:11064]
Member: glucose-6-phosphate isomerase (EC 5.3.1.9). Genes: pgi (CENDO_03600, A0A4P7QEU0)
  alpha-D-glucose 6-phosphate = beta-D-fructose 6-phosphate [RHEA:11816]
Member: triose-phosphate isomerase (EC 5.3.1.1). Genes: tpiA (CENDO_06040, A0A4P7QI63)
  D-glyceraldehyde 3-phosphate = dihydroxyacetone phosphate [RHEA:18585]
Member: pyruvate carboxylase (EC 6.4.1.1). Genes: cfiB1 (CENDO_02565, A0A4P7QDX0)
  hydrogencarbonate + pyruvate + ATP = oxaloacetate + ADP + phosphate + H(+) [RHEA:20844]
